L-phenylalanine biosynthesis in Colletotrichum orchidophilum

Class: Amino-acid biosynthesis. Proteins placed by automatic annotation (unreviewed entries).

Sub-pathway: phenylpyruvate from prephenate
Step 1 of 1: prephenate dehydratase (EC 4.2.1.51). Genes: CORC01_09217 (A0A1G4B263)
  prephenate + H(+) = 3-phenylpyruvate + CO2 + H2O [RHEA:21648]
